# Cutin, suberine and wax biosynthesis - Phalaenopsis equestris
KEGG pathway peq00073
Organism: Phalaenopsis equestris (Eukaryotes > Plants > Monocots > Orchid family)
Genes are placed on KEGG's reference pathway by orthology. The organism may not use every step.
Class: Metabolism > Lipid metabolism

Reactions:
  Long-chain aldehyde => Alkane. Long-chain aldehyde <=> Alkane + CO (R09466, EC 4.1.99.5). Catalysed by aldehyde decarbonylase: 110021075, 110026226.
  Long-chain acyl-CoA + Primary alcohol => Wax ester. Long-chain acyl-CoA + Long-chain alcohol <=> CoA + Wax ester (R13459, EC 2.3.1.75). Catalysed by long-chain-alcohol O-fatty-acyltransferase: 110034828.
  Hexadecanoic acid => 16-Hydroxypalmitate. Hexadecanoic acid + [Reduced NADPH---hemoprotein reductase] + Oxygen <=> 16-Hydroxypalmitate + [Oxidized NADPH---hemoprotein reductase] + H2O (R09451, EC 1.14.14.80, 1.14.-.-). Catalysed by fatty acid omega-hydroxylase: 110030109; long-chain fatty acid omega-monooxygenase: 110023878.
  Feruloyl-CoA + 16-Hydroxypalmitate => 16-Feruloyloxypalmitate. Feruloyl-CoA + 16-Hydroxypalmitate <=> CoA + 16-Feruloyloxypalmitate (R09106, EC 2.3.1.188). Catalysed by omega-hydroxypalmitate O-feruloyl transferase: 110037574, 110039340, 110039576.
  16-Hydroxypalmitate <=> 16-Oxopalmitate (R09448, EC 1.1.-.-). Catalysed by fatty acid omega-hydroxy dehydrogenase: 110022153.
  16-Hydroxypalmitate => 10,16-Dihydroxyhexadecanoic acid. 16-Hydroxypalmitate + NADPH + Oxygen + H+ <=> 10,16-Dihydroxyhexadecanoic acid + NADP+ + H2O (R09460, EC 1.14.-.-). Catalysed by cytochrome P450 family 77 subfamily A: 110024955, 110034079.
  (9Z)-Octadecenoic acid => 18-Hydroxyoleate. (9Z)-Octadecenoic acid + [Reduced NADPH---hemoprotein reductase] + Oxygen <=> 18-Hydroxyoleate + [Oxidized NADPH---hemoprotein reductase] + H2O (R09452, EC 1.14.14.80). Catalysed by long-chain fatty acid omega-monooxygenase: 110022081; long-chain fatty acid omega-monooxygenase: 110023878.
  18-Hydroxyoleate <=> 18-Oxooleate (R09455, EC 1.1.-.-). Catalysed by fatty acid omega-hydroxy dehydrogenase: 110022153.
  18-Hydroxyoleate => 9,10-Epoxy-18-hydroxystearate. 18-Hydroxyoleate + Lipid hydroperoxide <=> 9,10-Epoxy-18-hydroxystearate + Alcohol (R09463, EC 1.11.2.3). Catalysed by peroxygenase: 110021905, 110033307.
  Docosanoic acid => 22-Hydroxydocosanoate. Docosanoic acid + NADPH + Oxygen + H+ <=> 22-Hydroxydocosanoate + NADP+ + H2O (R09454, EC 1.14.-.-). Catalysed by fatty acid omega-hydroxylase: 110019105, 110033691.
  22-Hydroxydocosanoate <=> 22-Oxodocosanoate (R09456, EC 1.1.-.-). Catalysed by fatty acid omega-hydroxy dehydrogenase: 110022153.
  (9Z)-Octadecenoic acid => 9,10-Epoxystearate. (9Z)-Octadecenoic acid + Lipid hydroperoxide <=> 9,10-Epoxystearate + Alcohol (R09462, EC 1.11.2.3). Catalysed by peroxygenase: 110021905, 110033307.
  Long-chain acyl-CoA <=> Wax ester (R09474, EC 2.3.1.20). Catalysed by diacylglycerol/phytol O-acyltransferase: 110027842.
  Long-chain acyl-CoA => Long-chain alcohol. Long-chain acyl-CoA + 2 NADPH + 2 H+ <=> Long-chain alcohol + 2 NADP+ + CoA (R10104, EC 1.2.1.84). Catalysed by alcohol-forming fatty acyl-CoA reductase: 110026231, 110027892, 110027894, 110033181, 110035129.
